2-deoxy-D-ribose 1-phosphate degradation in Tumebacillus flagellatus

Class: Carbohydrate degradation. Proteins placed by automatic annotation (unreviewed entries).

Sub-pathway: D-glyceraldehyde 3-phosphate and acetaldehyde from 2-deoxy-alpha-D-ribose 1-phosphate
Step 2 of 2: deoxyribose-phosphate aldolase (EC 4.1.2.4). Genes: deoC (EL26_07720, A0A074MD49)
  2-deoxy-D-ribose 5-phosphate = D-glyceraldehyde 3-phosphate + acetaldehyde [RHEA:12821]
